AGORA2 Oxalobacter formigenes HOxBLS: Valine, leucine, and isoleucine metabolism
Organism: Oxalobacter formigenes HOxBLS
21 reactions and 13 genes.
Reactions are grouped by the subsystem they have in other AGORA2 strains.

- (R)-2,3-Dihydroxy-3-methylbutanoate => 3-methyl-2-oxobutanoate + H2O in the cytoplasm. dihydroxy-acid dehydratase (2,3-dihydroxy-3-methylbutanoate) (EC 4.2.1.9), encoded by 556268.6.2537.peg.
- 3-Carboxy-3-hydroxy-4-methylpentanoate + CoA + H+ <=> 3-methyl-2-oxobutanoate + Acetyl-CoA + H2O in the cytoplasm. 3-methyl-2-oxobutanoate synthase (EC 2.3.3.13, 4.1.3.12), encoded by 556268.6.26.peg.
- 2-Oxoglutarate + L-valine <=> 3-methyl-2-oxobutanoate + L-glutamate in the cytoplasm. Valine Transaminase (EC 2.6.1.42, 2.6.1.6), encoded by 556268.6.819_18.peg.
- 2-Oxoglutarate + L-isoleucine <=> 3-methyl-2-oxopentanoate + L-glutamate in the cytoplasm. Isoleucine Transaminase (EC 2.6.1.42), encoded by 556268.6.819_18.peg.
- 2-Oxoglutarate + L-leucine <=> 4-methyl-2-oxopentanoate + L-glutamate in the cytoplasm. Leucine Transaminase (EC 2.6.1.42, 2.6.1.6, 2.6.1.67), encoded by 556268.6.819_18.peg.
- D-erythro-3-Methylmalate + NAD+ => 2-Oxobutanoate + CO2 + NADH in the cytoplasm. (2R,3S)-3-methylmalate:NAD+ oxidoreductase, encoded by 556268.6.1691.peg.
- 2-Oxobutanoate + Hydroxy ethyl Thiamin diphosphate <=> (S)-2-Aceto-2-hydroxybutanoate + Thiamine diphosphate in the cytoplasm. (S)-2-Aceto-2-hydroxybutanoate pyruvate-lyase (carboxylating) (EC 2.2.1.6), encoded by 556268.6.2586_7.peg or 556268.6.2587_6.peg.
- (S)-2-Aceto-2-hydroxybutanoate <=> (R)-3-Hydroxy-3-methyl-2-oxopentanoate in the cytoplasm. (S)-2-Aceto-2-hydroxybutanoate isomerase (EC 1.1.1.86, 5.4.99.3), encoded by 556268.6.peg.2585.
- (R)-2,3-Dihydroxy-3-methylpentanoate + NADP+ <=> (R)-3-Hydroxy-3-methyl-2-oxopentanoate + H+ + NADPH in the cytoplasm. (R)-2,3-Dihydroxy-3-methylpentanoate:NADP+ oxidoreductase (EC 1.1.1.86), encoded by 556268.6.peg.2585.
- (S)-2-Aceto-2-hydroxybutanoate + H+ + NADPH <=> (R)-2,3-Dihydroxy-3-methylpentanoate + NADP+ in the cytoplasm. ketol-acid reductoisomerase (2-Acetolactate) (EC 1.1.1.86), encoded by 556268.6.2585.peg.
- (R)-2,3-Dihydroxy-3-methylpentanoate => 3-methyl-2-oxopentanoate + H2O in the cytoplasm. Dihydroxy-acid dehydratase (2,3-dihydroxy-3-methylpentanoate) (EC 4.2.1.9), encoded by 556268.6.2537.peg.
- H+ + Pyruvate + Thiamine diphosphate => CO2 + Hydroxy ethyl Thiamin diphosphate in the cytoplasm. pyruvatethiamin diphosphate acetaldehydetransferase (EC 2.2.1.6), encoded by 556268.6.peg.2586 and 556268.6.peg.2587.
- (S)-2-Acetolactate + Thiamine diphosphate <=> Hydroxy ethyl Thiamin diphosphate + Pyruvate in the cytoplasm. 2-Acetolactate pyruvate-lyase (carboxylating) (EC 2.2.1.6), encoded by 556268.6.2586_7.peg or 556268.6.2587_6.peg.
- S-Acetyldihydrolipoamide + Thiamine diphosphate => Hydroxy ethyl Thiamin diphosphate + lipoamide in the cytoplasm. Lipoamide synthase (EC 1.2.4.1), encoded by 556268.6.peg.1994.
- 3-Carboxy-2-hydroxy-4-methylpentanoate + NAD+ <=> 3-Carboxy-4-methyl-2-oxopentanoate + H+ + NADH in the cytoplasm. 3-isopropylmalate dehydrogenase (EC 1.1.1.85), encoded by 556268.6.1691.peg.
- 3-Carboxy-4-methyl-2-oxopentanoate + H+ => 4-methyl-2-oxopentanoate + CO2 in the cytoplasm. 2-Oxo-4-methyl-3-carboxypentanoate decarboxylation (EC 1.1.1.85), no gene assigned.
- 3-Carboxy-2-hydroxy-4-methylpentanoate <=> 2-Isopropylmaleate + H2O in the cytoplasm. 3-isopropylmalate dehydratase (EC 4.2.1.33), encoded by 556268.6.1692_16.peg or 556268.6.1694_15.peg.
- 2-Isopropylmaleate + H2O <=> 3-Carboxy-3-hydroxy-4-methylpentanoate in the cytoplasm. 2-isopropylmalate hydratase (EC 4.2.1.33), encoded by 556268.6.1692_16.peg or 556268.6.1694_15.peg.
- (R)-2,3-Dihydroxy-3-methylbutanoate + NADP+ <=> (S)-2-Acetolactate + H+ + NADPH in the cytoplasm. ketol-acid reductoisomerase (2,3-dihydroxy-3-methylbutanoate) (EC 1.1.1.86), encoded by 556268.6.2585.peg.
- (S)-2-Acetolactate <=> 2-Oxo-3-hydroxyisovalerate in the cytoplasm. (S)-2-Acetolactate isomerase (EC 5.4.99.3, 1.1.1.86), encoded by 556268.6.2585.peg.
- (R)-2,3-Dihydroxy-3-methylbutanoate + NADP+ <=> 2-Oxo-3-hydroxyisovalerate + H+ + NADPH in the cytoplasm. ketol-acid reductoisomerase (2,3-dihydroxy-3-methylbutanoate) (EC 1.1.1.86), encoded by 556268.6.2585.peg.